Organism: Mycoplana azooxidifex. Proteins placed by automatic annotation (unreviewed entries).

Sub-pathway: acetoacetate and fumarate from L-phenylalanine
Step 1 of 6: phenylalanine 4-monooxygenase (EC 1.14.16.1). Genes: GGQ64_003363 (A0A7W6DFS3)
  (6R)-L-erythro-5,6,7,8-tetrahydrobiopterin + L-phenylalanine + O2 = (4aS,6R)-4a-hydroxy-L-erythro-5,6,7,8-tetrahydrobiopterin + L-tyrosine [RHEA:20273]
Step 4 of 6: homogentisate 1,2-dioxygenase (EC 1.13.11.5). Genes: hmgA (GGQ64_003538, A0A7W6GLV8)
  homogentisate + O2 = 4-maleylacetoacetate + H(+) [RHEA:15449]

Pathway: L-phenylalanine degradation (amino-acid degradation) in Mycoplana azooxidifex.
